Bacterial secretion system - Scardovia inopinata
KEGG pathway sij03070
Organism: Scardovia inopinata (Prokaryotes > Bacteria > Actinomycetota > Scardovia)
Derived from the reference map by orthology, which does not show that the pathway is active here.
Class: Environmental Information Processing > Membrane transport

Genes:
- SCIP_1119: preprotein translocase subunit SecE [K03073]
- SCIP_0662: preprotein translocase subunit SecG [K03075]
- SCIP_0211: preprotein translocase subunit SecY [K03076]
- SCIP_0677: conserved hypothetical protein [K03210]
- SCIP_1443: conserved hypothetical protein [K03217]
- SCIP_0770: preprotein translocase subunit SecA [K03070; EC 7.4.2.8]
- SCIP_0034: signal recognition particle-docking protein [K03110]
- SCIP_1091: signal recognition particle protein [K03106; EC 3.6.5.4]
